Valine, leucine and isoleucine degradation in Clostridium paradoxum JW YL 7 DSM 7308
Subsystem of EMBL GEMs Clostridium paradoxum JW YL 7 DSM 7308, a genome-scale metabolic model of Clostridium paradoxum JW YL 7 DSM 7308. It holds 3 reactions and 1 gene.
The model file names no subsystems; reactions are grouped by the subsystem or pathway that their identifiers have in BiGG, VMH, KEGG or MetaCyc, so a group may be only a fragment of its pathway.

- H2O + Trans-2-Methylbut-2-enoyl-CoA <=> (S)-3-Hydroxy-2-methylbutyryl-CoA in the cytosol. 2 Methylprop 2 enoyl CoA  2 Methylbut 2 enoyl CoA (EC 4.2.1.17), no gene assigned.
- Nicotinamide adenine dinucleotide + (S)-3-Hydroxy-2-methylbutyryl-CoA <=> H+ + Nicotinamide adenine dinucleotide - reduced + 2-Methyl-3-acetoacetyl-CoA in the cytosol. 3 hydroxyacyl CoA dehydrogenase  2 Methylacetoacetyl CoA (EC 1.1.1.35), no gene assigned.
- Coenzyme A + 2-Methyl-3-acetoacetyl-CoA => Acetyl-CoA + Propanoyl-CoA in the cytosol. 2-Methylacetyl-CoA thiolase (EC 2.3.1.9), encoded by WP_066068073.1.